beta-Lactam resistance - Alternaria alternata
KEGG pathway aalt01501
Organism: Alternaria alternata (Eukaryotes > Fungi > Ascomycetes > Dothideomycetes)
Derived from the reference map by orthology, which does not show that the pathway is active here.
Class: Human Diseases > Drug resistance: antimicrobial

Genes
- CC77DRAFT_1058611: glycoside hydrolase [K01207; EC 3.2.1.52]
